Overview of proinflammatory and profibrotic mediators
Organism: Equus caballus. WikiPathways WP5095.
This pathway was inferred from Homo sapiens pathway WP5095.gpml (WP5095_r128722) with a 86.0% conversion rate.
Classified as: pro-inflammatory cytokine mediated pathway

Inflammatory cytokines leading to cytokine storm after NF-kappa-B and prostaglandin activation. KEGG pathway 05171 and a paper by Robb et al. was referenced for the pathway development.

How the pathway is wired:
- Prostaglandin E2 -> (VEGFA, MMP9, TGFB1, CXCL1, CSF1, AREG, IL17F, IL17A, IL22, CXCL9)
- (VEGFA, MMP9, TGFB1, CXCL1, CSF1, AREG, IL17F, IL17A, IL22, CXCL9) -> (IL2, CSF3, CSF2, CXCL10, IL6, IL-1B, CXCL8, CCL2, TNF, IL12A)
- Prostaglandin I2 -> (IFNG, IFN-ALPHA2)
- (IFNG, IFN-ALPHA2) -> (IL2, CSF3, CSF2, CXCL10, IL6, IL-1B, CXCL8, CCL2, TNF, IL12A)
- ROS -> NFKB1
- NFKB1 -> (CXCL8, MMP12 (MMP3), CCL2, TNF, IL12A, IL-1B, MMP1, IL6)
- (CXCL8, MMP12 (MMP3), CCL2, TNF, IL12A, IL-1B, MMP1, IL6) -> (IL2, CSF3, CSF2, CXCL10, IL6, IL-1B, CXCL8, CCL2, TNF, IL12A)

Also drawn, without a connecting line: IL12B:IL12A complex; IL23A:IL12B complex; EBI3:IL12A complex; IFNL2:IFNL3 complex; IL1A; IL6; IFNG; IFNL1; IFN-ALPHA2; IL17A; TNF; IL10; IL1B; IL11; IFNL2; LTA; IL17B; IL2; IL3; IL13; IL19; IL1RN; IL31; IFNL3; IL17C; TNFSF13B; IL4; IL15; IL5; TSLP; IL18; CNTF; IL17D; TNFSF13; IL20; IL7; CSF2; IL33; CTF1; IL17F; IL9; IL36A; LIF; IL22; IL25; IL36B; SPP1; IL24; IL21; IL36G; OSM; IL27; IL36RN; IL37; IL26; IL1F10 (IL38); CSF1; IFNB1; CSF3; IFNW1; EPO; IFNK; XCL1; CX3CL1; CXCL1; CXCL6; CCL17; CCL11; CCL1; CCL24; CXCL12; XCL2 (XCL1); CXCL2; PPBP; CCL18; CCL8; CCL2; CCL25; CXCL13; CXCL3; CXCL8; CCL19; CCL3; CCL26; CXCL14; PF4; CXCL9; CCL20; CCL13 (LOC100071714); CCL3L3; CCL27; CXCL16; PF4V1; CXCL10; CCL21; CCL14; CCL4; CCL28; CXCL17; CXCL11; CCL22; CCL15; CCL4L2; CCL23; CCL16; CCL5

Members (106): IL4, IFNG, IFNB1, SPP1, IL23A, IFN-ALPHA2, IL24, IFNK, IFNL2, IL12B, CCL1, IL13, IL36A, IFNL3, CXCL1, IL21, IL15, IL2, TSLP, IL38, IL19, IL36RN, OSM, TNF, IL9, IL26, IL10, IL6, IL25, IL7, CSF1, IL1A, IFNL1, IL20, EPO, CCL28, IFNW1, LIF, CSF2, IL12A, IL27, IL1RN, IL11, IL22, IL31, IL5, CTF1, IL1B, EBI3, IL37, IL18, IL33, CNTF, CXCL8, MMP3, CSF3, CCL2, CXCL10, NFKB1, IL-1B, MMP1, VEGFA, MMP9, TGFB1, AREG, IL17F, IL17A, CXCL9, IL36B, IL36G, LTA, TNFSF13B, TNFSF13, IL17B, IL17D, IL17C, CCL3, CCL4, CCL5, LOC100071714, CCL11, CCL8, CCL14, CCL15, CCL16, CCL17, CCL19, CCL20, CCL21, CCL22, CCL23, CCL24, CCL25, CCL27, CCL26, XCL1, CXCL2, CXCL6, PPBP, CXCL11, CXCL12, CXCL16, CXCL17, CX3CL1, CXCL13, CXCL14

Compounds: ROS, Prostaglandin E2, Prostaglandin I2

Diagram labels: Cytokines; Pro-inflammatory signaling; Adaptive immunity; Anti-inflammatory signaling; IL-1; IL-6; Type II IFN; Type III IFN; Type I IFN; IL-17; TNFα; Common β chain (CD131) receptor ligands; Common γ chain receptor ligands; Shared IL-2β chain (CD122); Shared receptors; Colony stimulating factors; Cytokine storm; Chemokines; CC chemokine/receptor family; C chemokine/receptor family; CXC chemokine/receptor family; CX3C chemokine/receptor family
Literature for components:
- Prostaglandin E2: PMID 32700336
- Prostaglandin I2: PMID 32700336
References:
- Robb CT et al. (2020) Non-steroidal anti-inflammatory drugs, prostaglandins, and COVID-19. Br J Pharmacol. PMID 32700336
- Turner MD et al. (2014) Cytokines and chemokines: At the crossroads of cell signalling and inflammatory disease. Biochim Biophys Acta. PMID 24892271